Organism: Homo sapiens

Predicted complexes listed under this subunit:
1. CSF3, [this subunit], CSPG4, MRC2, LNPEP [hu.MAP3]
2. CSF3, [this subunit], PTGFRN, MRC2, LNPEP [hu.MAP3]
3. CLCN3, [this subunit], ALCAM, CSPG4, SLC9A6 [hu.MAP]
4. CSF3, [this subunit], ALCAM, PTGFRN, MRC2, ENPP4 [hu.MAP3]
5. CSF3, [this subunit], CD276, PTGFRN, MRC2, LNPEP, ENPP4 [hu.MAP3]
6. CSF3, [this subunit], ALCAM, CSPG4, PTGFRN, MRC2, HEG1, ENPP4 [hu.MAP3]
7. CSF3, [this subunit], ALCAM, CD276, KIAA0319L, PTGFRN, MRC2, LNPEP, ENPP4 [hu.MAP3]
8. CSF3, LGALS3, SLC26A2, [this subunit], ALCAM, CD276, PTGFRN, LNPEP, SLC12A7 [hu.MAP3]
9. LGALS9, MET, LUM, [this subunit], DAG1, NHERF2, LGALS9B, LGALS9C, PBK, LRRC40 [hu.MAP2]
10. PLPP1, PLPP3, TNFRSF10C, SCAMP1, PLPP2, CSF3, SPATA31D3, SLC19A1, [this subunit], SLC29A2, CD164L2, SLC29A4, SLC41A1, STEAP2, SLC46A1, TMEM175, SLC26A6, TMEM184C [hu.MAP3]

Subunit: PTPRJ